Organism: Galdieria sulphuraria
Source: MapMan bin assignment (Mercator4 X4, Ensembl Plants 39)

Genes assigned to this bin (4):
Gasu_09440 Gasu_36540 Gasu_59660 Gasu_63250

MapMan bin: Chromatin organisation > histones > H2B-type histone
Identifier: 12.1.3
Parent bin: Chromatin organisation > histones
